Organism: Streptomyces griseoluteus. Proteins placed by automatic annotation (unreviewed entries).

Sub-pathway: AMP from IMP
Step 1 of 2: adenylosuccinate synthase (EC 6.3.4.4). Genes: purA (E5082_13710, A0A4Z1DKT0)
  IMP + L-aspartate + GTP = N(6)-(1,2-dicarboxyethyl)-AMP + GDP + phosphate + 2 H(+) [RHEA:15753]
Step 2 of 2: adenylosuccinate lyase (EC 4.3.2.2). Genes: E5082_11340 (A0A4Z1DNG1)
  (2S)-2-[5-amino-1-(5-phospho-beta-D-ribosyl)imidazole-4-carboxamido]succinate = 5-amino-1-(5-phospho-beta-D-ribosyl)imidazole-4-carboxamide + fumarate [RHEA:23920]
  N(6)-(1,2-dicarboxyethyl)-AMP = fumarate + AMP [RHEA:16853]

Pathway: AMP biosynthesis via de novo pathway (purine metabolism) in Streptomyces griseoluteus.
